Pathway: Novobiocin biosynthesis - Vibrio pelagius
KEGG pathway vpg00401
Organism: Vibrio pelagius (Prokaryotes > Bacteria > other Gammaproteobacteria > Vibrio)
Derived from the reference map by orthology, which does not show that the pathway is active here.
Class: Metabolism > Biosynthesis of other secondary metabolites

## Reactions
- L-Tyrosine <=> 3-(4-Hydroxyphenyl)pyruvate. L-Tyrosine + 2-Oxoglutarate <=> 3-(4-Hydroxyphenyl)pyruvate + L-Glutamate (R00734, EC 2.6.1.1, 2.6.1.57, 2.6.1.9). Catalysed by aspartate aminotransferase: LZI70_16530; histidinol-phosphate aminotransferase: hisC (LZI70_01520), hisC (LZI70_12495); aromatic-amino-acid transaminase: LZI70_13075.
- Prephenate => 3-(4-Hydroxyphenyl)pyruvate. Prephenate + NAD+ <=> 3-(4-Hydroxyphenyl)pyruvate + CO2 + NADH + H+ (R01728, EC 1.3.1.12). Catalysed by chorismate mutase / prephenate dehydrogenase: tyrA (LZI70_04380).
